Pathway: Lysine biosynthesis - Pyrofollis japonicus
KEGG pathway pare00300
Organism: Pyrofollis japonicus (Prokaryotes > Archaea > Thermoproteota > Pyrofollis)
Projected from a reference pathway through KEGG orthologs, so not all of it need apply to this organism.
Class: Metabolism > Amino acid metabolism

Lysine biosynthesis, mediated by LysW, 2-aminoadipate => lysine (module M00031, complete in this genome):
1. L-2-Aminoadipate => LysW-gamma-L-alpha-aminoadipate. L-2-Aminoadipate + alpha-Aminoadipate carrier protein LysW + ATP <=> LysW-gamma-L-alpha-aminoadipate + ADP + Orthophosphate (R09775, EC 6.3.2.43). Catalysed by [lysine-biosynthesis-protein LysW]---L-2-aminoadipate ligase: lysX_2 (PYJP_07930).
2. LysW-gamma-L-alpha-aminoadipate => LysW-gamma-L-alpha-aminoadipyl 6-phosphate. LysW-gamma-L-alpha-aminoadipate + ATP <=> LysW-gamma-L-alpha-aminoadipyl 6-phosphate + ADP (R09776, EC 2.7.2.17). Catalysed by [amino group carrier protein]-L-2-aminoadipate/L-glutamate 6-kinase: PYJP_07900.
3. LysW-gamma-L-alpha-aminoadipyl 6-phosphate => LysW-gamma-L-alpha-aminoadipate 6-semialdehyde. LysW-gamma-L-alpha-aminoadipyl 6-phosphate + NADPH + H+ <=> LysW-gamma-L-alpha-aminoadipate 6-semialdehyde + NADP+ + Orthophosphate (R09777, EC 1.2.1.103). Catalysed by [amino group carrier protein]-6-phospho-L-2-aminoadipate/5-phospho-L-glutamate reductase: argC (PYJP_07910).
4. LysW-gamma-L-alpha-aminoadipate 6-semialdehyde => LysW-gamma-L-lysine. LysW-gamma-L-alpha-aminoadipate 6-semialdehyde + L-Glutamate <=> LysW-gamma-L-lysine + 2-Oxoglutarate (R09778, EC 2.6.1.118). Catalysed by [amino-group carrier protein]-gamma-(L-lysyl/L-ornithyl)-L-glutamate aminotransferase: PYJP_07940.
5. LysW-gamma-L-lysine => L-Lysine. LysW-gamma-L-lysine + H2O <=> L-Lysine + alpha-Aminoadipate carrier protein LysW (R09779, EC 3.5.1.130). Catalysed by [amino group carrier protein]-lysine/ornithine hydrolase: PYJP_07950.

Further reactions:
  Homoisocitrate <=> 2-Oxoadipate. Homoisocitrate + NAD+ <=> 2-Oxoadipate + CO2 + NADH + H+ (R01934, EC 1.1.1.87). Catalysed by methanogen homoisocitrate dehydrogenase: aksF (PYJP_08370).
  2-Oxoadipate <=> L-2-Aminoadipate. L-2-Aminoadipate + 2-Oxoglutarate <=> 2-Oxoadipate + L-Glutamate (R01939, EC 2.6.1.39). Catalysed by 2-aminoadipate transaminase: PYJP_20010.
  L-Aspartate => 4-Phospho-L-aspartate. ATP + L-Aspartate <=> ADP + 4-Phospho-L-aspartate (R00480, EC 2.7.2.4). Catalysed by aspartate kinase: PYJP_17680.
  4-Phospho-L-aspartate => L-Aspartate 4-semialdehyde. L-Aspartate 4-semialdehyde + Orthophosphate + NADP+ <=> 4-Phospho-L-aspartate + NADPH + H+ (R02291, EC 1.2.1.11). Catalysed by aspartate-semialdehyde dehydrogenase: asd (PYJP_17670).
  N-Succinyl-LL-2,6-diaminoheptanedioate => LL-2,6-Diaminoheptanedioate. N-Succinyl-LL-2,6-diaminoheptanedioate + H2O <=> Succinate + LL-2,6-Diaminoheptanedioate (R02734, EC 3.5.1.18). Catalysed by succinyl-diaminopimelate desuccinylase: PYJP_01950, PYJP_15760.
  L-Homoserine <=> L-Aspartate 4-semialdehyde. L-Homoserine + NAD+ <=> L-Aspartate 4-semialdehyde + NADH + H+ (R01773, EC 1.1.1.3). Catalysed by homoserine dehydrogenase: PYJP_17690.
  L-Homoserine <=> L-Aspartate 4-semialdehyde. L-Homoserine + NADP+ <=> L-Aspartate 4-semialdehyde + NADPH + H+ (R01775, EC 1.1.1.3). Catalysed by homoserine dehydrogenase: PYJP_17690.

Other genes on the map:
  lysW_argW (PYJP_07920): alpha-aminoadipate/glutamate carrier protein LysW/ArgW [K05826]

Modules complete in this genome:
  Lysine biosynthesis, mediated by LysW, 2-aminoadipate => lysine (M00031)
